Phospholipid metabolism in Gemmobacter caeni

Class: Lipid metabolism. Proteins placed by automatic annotation (unreviewed entries).

Member: acyl phosphate:glycerol-3-phosphate acyltransferase (EC 2.3.1.275). Genes: plsY (C8N34_105147, A0A2T6B399)
  an acyl phosphate + sn-glycerol 3-phosphate = a 1-acyl-sn-glycero-3-phosphate + phosphate [RHEA:34075]
Member: phosphate acyltransferase (EC 2.3.1.274). Genes: plsX (C8N34_109155, A0A2T6AXX5)
  a fatty acyl-[ACP] + phosphate = an acyl phosphate + holo-[ACP] [RHEA:42292]
